Guanine degradation in Monoraphidium neglectum

Class: Purine metabolism. Proteins placed by automatic annotation (unreviewed entries).

Other members. Genes: MNEG_6555 (A0A0D2MDY3)
